Cellular respiration > oxidative phosphorylation > cytochrome c reductase complex > component cytochrome c1
Avicennia marina, MapMan bin assignment (PLAZA 5.0)

Identifier: 2.4.3.2
Parent bin: Cellular respiration > oxidative phosphorylation > cytochrome c reductase complex

Genes assigned to this bin (4):
MSTRG.24078, MSTRG.3096, MSTRG.11110, MSTRG.9439
